Pathway: Fatty acid biosynthesis - Shewanella aestuarii
KEGG pathway saes00061
Organism: Shewanella aestuarii (Prokaryotes > Bacteria > other Gammaproteobacteria > Shewanella)
Derived from the reference map by orthology, which does not show that the pathway is active here.
Class: Metabolism > Lipid metabolism

Fatty acid biosynthesis, elongation (module M00083, complete in this genome):
Step 1: Acetyl-[acyl-carrier protein] + Malonyl-[acyl-carrier protein] => Acetoacetyl-[acp]. Acetyl-[acyl-carrier protein] + Malonyl-[acyl-carrier protein] <=> Acetoacetyl-[acp] + CO2 + Acyl-carrier protein (R04355, EC 2.3.1.179, 2.3.1.41). Catalysed by 3-oxoacyl-[acyl-carrier-protein] synthase I: HBH39_01330, fabB (HBH39_06360); 3-oxoacyl-[acyl-carrier-protein] synthase II: HBH39_01315, fabF (HBH39_07430).
Step 2: Acetoacetyl-[acp] <=> (3R)-3-Hydroxybutanoyl-[acyl-carrier protein]. (3R)-3-Hydroxybutanoyl-[acyl-carrier protein] + NADP+ <=> Acetoacetyl-[acp] + NADPH + H+ (R04533, EC 1.1.1.100). Catalysed by 3-oxoacyl-[acyl-carrier protein] reductase: fabG (HBH39_01320), HBH39_05105, fabG (HBH39_07420), HBH39_10860.
Step 3: (3R)-3-Hydroxybutanoyl-[acyl-carrier protein] <=> But-2-enoyl-[acyl-carrier protein]. (3R)-3-Hydroxybutanoyl-[acyl-carrier protein] <=> But-2-enoyl-[acyl-carrier protein] + H2O (R04428, EC 4.2.1.59). Catalysed by 3-hydroxyacyl-[acyl-carrier protein] dehydratase / trans-2-decenoyl-[acyl-carrier protein] isomerase: fabA (HBH39_11210); 3-hydroxyacyl-[acyl-carrier-protein] dehydratase: fabZ (HBH39_10965).
Step 4: But-2-enoyl-[acyl-carrier protein] <=> Butyryl-[acp]. Butyryl-[acp] + NAD+ <=> But-2-enoyl-[acyl-carrier protein] + NADH + H+ (R04429, EC 1.3.1.9). Catalysed by enoyl-[acyl-carrier protein] reductase / trans-2-enoyl-CoA reductase (NAD+): HBH39_06450.
Step 5: Butyryl-[acp] + Malonyl-[acyl-carrier protein] => 3-Oxohexanoyl-[acp]. Butyryl-[acp] + Malonyl-[acyl-carrier protein] <=> 3-Oxohexanoyl-[acp] + CO2 + Acyl-carrier protein (R04952, EC 2.3.1.179, 2.3.1.41). Catalysed by 3-oxoacyl-[acyl-carrier-protein] synthase I: HBH39_01330, fabB; 3-oxoacyl-[acyl-carrier-protein] synthase II: HBH39_01315, fabF.
Step 6: 3-Oxohexanoyl-[acp] <=> (3R)-3-Hydroxyhexanoyl-[acyl-carrier protein]. (3R)-3-Hydroxyhexanoyl-[acyl-carrier protein] + NADP+ <=> 3-Oxohexanoyl-[acp] + NADPH + H+ (R04953, EC 1.1.1.100). Catalysed by 3-oxoacyl-[acyl-carrier protein] reductase: fabG, HBH39_05105, HBH39_10860.
Step 7: (3R)-3-Hydroxyhexanoyl-[acyl-carrier protein] <=> trans-Hex-2-enoyl-[acp]. (3R)-3-Hydroxyhexanoyl-[acyl-carrier protein] <=> trans-Hex-2-enoyl-[acp] + H2O (R04954, EC 4.2.1.59). Catalysed by 3-hydroxyacyl-[acyl-carrier protein] dehydratase / trans-2-decenoyl-[acyl-carrier protein] isomerase: fabA; 3-hydroxyacyl-[acyl-carrier-protein] dehydratase: fabZ.
Step 8: trans-Hex-2-enoyl-[acp] <=> Hexanoyl-[acp]. Hexanoyl-[acp] + NAD+ <=> trans-Hex-2-enoyl-[acp] + NADH + H+ (R04955, EC 1.3.1.9). Catalysed by enoyl-[acyl-carrier protein] reductase / trans-2-enoyl-CoA reductase (NAD+): HBH39_06450.
Step 9: Hexanoyl-[acp] + Malonyl-[acyl-carrier protein] => 3-Oxooctanoyl-[acp]. Hexanoyl-[acp] + Malonyl-[acyl-carrier protein] <=> 3-Oxooctanoyl-[acp] + CO2 + Acyl-carrier protein (R04957, EC 2.3.1.179, 2.3.1.41). Catalysed by 3-oxoacyl-[acyl-carrier-protein] synthase I: HBH39_01330, fabB; 3-oxoacyl-[acyl-carrier-protein] synthase II: HBH39_01315, fabF.
Step 10: 3-Oxooctanoyl-[acp] <=> (3R)-3-Hydroxyoctanoyl-[acyl-carrier protein]. (3R)-3-Hydroxyoctanoyl-[acyl-carrier protein] + NADP+ <=> 3-Oxooctanoyl-[acp] + NADPH + H+ (R04536, EC 1.1.1.100). Catalysed by 3-oxoacyl-[acyl-carrier protein] reductase: fabG, HBH39_05105, HBH39_10860.
Step 11: (3R)-3-Hydroxyoctanoyl-[acyl-carrier protein] <=> trans-Oct-2-enoyl-[acp]. (3R)-3-Hydroxyoctanoyl-[acyl-carrier protein] <=> trans-Oct-2-enoyl-[acp] + H2O (R04537, EC 4.2.1.59). Catalysed by 3-hydroxyacyl-[acyl-carrier protein] dehydratase / trans-2-decenoyl-[acyl-carrier protein] isomerase: fabA; 3-hydroxyacyl-[acyl-carrier-protein] dehydratase: fabZ.
Step 12: trans-Oct-2-enoyl-[acp] <=> Octanoyl-[acp]. Octanoyl-[acp] + NAD+ <=> trans-Oct-2-enoyl-[acp] + NADH + H+ (R04958, EC 1.3.1.9). Catalysed by enoyl-[acyl-carrier protein] reductase / trans-2-enoyl-CoA reductase (NAD+): HBH39_06450.
Step 13: Octanoyl-[acp] + Malonyl-[acyl-carrier protein] => 3-Oxodecanoyl-[acp]. Octanoyl-[acp] + Malonyl-[acyl-carrier protein] <=> 3-Oxodecanoyl-[acp] + CO2 + Acyl-carrier protein (R04960, EC 2.3.1.179, 2.3.1.41). Catalysed by 3-oxoacyl-[acyl-carrier-protein] synthase I: HBH39_01330, fabB; 3-oxoacyl-[acyl-carrier-protein] synthase II: HBH39_01315, fabF.
Step 14: 3-Oxodecanoyl-[acp] <=> (3R)-3-Hydroxydecanoyl-[acyl-carrier protein]. (3R)-3-Hydroxydecanoyl-[acyl-carrier protein] + NADP+ <=> 3-Oxodecanoyl-[acp] + NADPH (R04534, EC 1.1.1.100). Catalysed by 3-oxoacyl-[acyl-carrier protein] reductase: fabG, HBH39_05105, HBH39_10860.
Step 15: (3R)-3-Hydroxydecanoyl-[acyl-carrier protein] <=> trans-Dec-2-enoyl-[acp]. (3R)-3-Hydroxydecanoyl-[acyl-carrier protein] <=> trans-Dec-2-enoyl-[acp] + H2O (R04535, EC 4.2.1.59). Catalysed by 3-hydroxyacyl-[acyl-carrier protein] dehydratase / trans-2-decenoyl-[acyl-carrier protein] isomerase: fabA; 3-hydroxyacyl-[acyl-carrier-protein] dehydratase: fabZ.
Step 16: trans-Dec-2-enoyl-[acp] <=> Decanoyl-[acp]. Decanoyl-[acp] + NAD+ <=> trans-Dec-2-enoyl-[acp] + NADH + H+ (R04961, EC 1.3.1.9). Catalysed by enoyl-[acyl-carrier protein] reductase / trans-2-enoyl-CoA reductase (NAD+): HBH39_06450.
Step 17: Decanoyl-[acp] + Malonyl-[acyl-carrier protein] => 3-Oxododecanoyl-[acp]. Decanoyl-[acp] + Malonyl-[acyl-carrier protein] <=> 3-Oxododecanoyl-[acp] + CO2 + Acyl-carrier protein (R04963, EC 2.3.1.179, 2.3.1.41). Catalysed by 3-oxoacyl-[acyl-carrier-protein] synthase I: HBH39_01330, fabB; 3-oxoacyl-[acyl-carrier-protein] synthase II: HBH39_01315, fabF.
Step 18: 3-Oxododecanoyl-[acp] <=> (3R)-3-Hydroxydodecanoyl-[acyl-carrier protein]. (3R)-3-Hydroxydodecanoyl-[acyl-carrier protein] + NADP+ <=> 3-Oxododecanoyl-[acp] + NADPH + H+ (R04964, EC 1.1.1.100). Catalysed by 3-oxoacyl-[acyl-carrier protein] reductase: fabG, HBH39_05105, HBH39_10860.
Step 19: (3R)-3-Hydroxydodecanoyl-[acyl-carrier protein] <=> trans-Dodec-2-enoyl-[acp]. (3R)-3-Hydroxydodecanoyl-[acyl-carrier protein] <=> trans-Dodec-2-enoyl-[acp] + H2O (R04965, EC 4.2.1.59). Catalysed by 3-hydroxyacyl-[acyl-carrier protein] dehydratase / trans-2-decenoyl-[acyl-carrier protein] isomerase: fabA; 3-hydroxyacyl-[acyl-carrier-protein] dehydratase: fabZ.
Step 20: trans-Dodec-2-enoyl-[acp] <=> Dodecanoyl-[acyl-carrier protein]. Dodecanoyl-[acyl-carrier protein] + NAD+ <=> trans-Dodec-2-enoyl-[acp] + NADH + H+ (R04724, EC 1.3.1.9). Catalysed by enoyl-[acyl-carrier protein] reductase / trans-2-enoyl-CoA reductase (NAD+): HBH39_06450.
Step 21: Dodecanoyl-[acyl-carrier protein] + Malonyl-[acyl-carrier protein] => 3-Oxotetradecanoyl-[acp]. Dodecanoyl-[acyl-carrier protein] + Malonyl-[acyl-carrier protein] <=> 3-Oxotetradecanoyl-[acp] + CO2 + Acyl-carrier protein (R04726, EC 2.3.1.179, 2.3.1.41). Catalysed by 3-oxoacyl-[acyl-carrier-protein] synthase I: HBH39_01330, fabB; 3-oxoacyl-[acyl-carrier-protein] synthase II: HBH39_01315, fabF.
Step 22: 3-Oxotetradecanoyl-[acp] <=> (3R)-3-Hydroxytetradecanoyl-[acyl-carrier protein]. (3R)-3-Hydroxytetradecanoyl-[acyl-carrier protein] + NADP+ <=> 3-Oxotetradecanoyl-[acp] + NADPH + H+ (R04566, EC 1.1.1.100). Catalysed by 3-oxoacyl-[acyl-carrier protein] reductase: fabG, HBH39_05105, HBH39_10860.
Step 23: (3R)-3-Hydroxytetradecanoyl-[acyl-carrier protein] <=> trans-Tetradec-2-enoyl-[acp]. (3R)-3-Hydroxytetradecanoyl-[acyl-carrier protein] <=> trans-Tetradec-2-enoyl-[acp] + H2O (R04568, EC 4.2.1.59). Catalysed by 3-hydroxyacyl-[acyl-carrier protein] dehydratase / trans-2-decenoyl-[acyl-carrier protein] isomerase: fabA; 3-hydroxyacyl-[acyl-carrier-protein] dehydratase: fabZ.
Step 24: trans-Tetradec-2-enoyl-[acp] <=> Tetradecanoyl-[acp]. Tetradecanoyl-[acp] + NAD+ <=> trans-Tetradec-2-enoyl-[acp] + NADH + H+ (R04966, EC 1.3.1.9). Catalysed by enoyl-[acyl-carrier protein] reductase / trans-2-enoyl-CoA reductase (NAD+): HBH39_06450.
Step 25: Tetradecanoyl-[acp] + Malonyl-[acyl-carrier protein] => 3-Oxohexadecanoyl-[acp]. Tetradecanoyl-[acp] + Malonyl-[acyl-carrier protein] <=> 3-Oxohexadecanoyl-[acp] + CO2 + Acyl-carrier protein (R04968, EC 2.3.1.179, 2.3.1.41). Catalysed by 3-oxoacyl-[acyl-carrier-protein] synthase I: HBH39_01330, fabB; 3-oxoacyl-[acyl-carrier-protein] synthase II: HBH39_01315, fabF.
Step 26: 3-Oxohexadecanoyl-[acp] <=> (3R)-3-Hydroxypalmitoyl-[acyl-carrier protein]. (3R)-3-Hydroxypalmitoyl-[acyl-carrier protein] + NADP+ <=> 3-Oxohexadecanoyl-[acp] + NADPH + H+ (R04543, EC 1.1.1.100). Catalysed by 3-oxoacyl-[acyl-carrier protein] reductase: fabG, HBH39_05105, HBH39_10860.
Step 27: (3R)-3-Hydroxypalmitoyl-[acyl-carrier protein] <=> trans-Hexadec-2-enoyl-[acp]. (3R)-3-Hydroxypalmitoyl-[acyl-carrier protein] <=> trans-Hexadec-2-enoyl-[acp] + H2O (R04544, EC 4.2.1.59). Catalysed by 3-hydroxyacyl-[acyl-carrier protein] dehydratase / trans-2-decenoyl-[acyl-carrier protein] isomerase: fabA; 3-hydroxyacyl-[acyl-carrier-protein] dehydratase: fabZ.
Step 28: trans-Hexadec-2-enoyl-[acp] <=> Hexadecanoyl-[acp]. Hexadecanoyl-[acp] + NAD+ <=> trans-Hexadec-2-enoyl-[acp] + NADH + H+ (R04969, EC 1.3.1.9). Catalysed by enoyl-[acyl-carrier protein] reductase / trans-2-enoyl-CoA reductase (NAD+): HBH39_06450.

Fatty acid biosynthesis, initiation (module M00082, partly present):
Step 1: Acetyl-CoA <=> Malonyl-CoA. Reaction R00742. No gene is listed for this step.
Step 2: Malonyl-CoA => Malonyl-[acyl-carrier protein]. Malonyl-CoA + Acyl-carrier protein <=> CoA + Malonyl-[acyl-carrier protein] (R01626, EC 2.3.1.39). Catalysed by [acyl-carrier-protein] S-malonyltransferase: fabD (HBH39_07415), HBH39_18200.
Step 3: From the substrate of step 1: Acetyl-CoA => Acetyl-[acyl-carrier protein]. Reaction R01624. No gene is listed for this step.
Step 4: Acetyl-[acyl-carrier protein] + Malonyl-[acyl-carrier protein] => Acetoacetyl-[acp]. Reaction R04355 (HBH39_01330, fabB, HBH39_01315, fabF), as in step 1 of module M00083.
* Alternative to steps 3-4: Acetyl-CoA + Malonyl-[acyl-carrier protein] => Acetoacetyl-[acp]. Acetyl-CoA + Malonyl-[acyl-carrier protein] <=> Acetoacetyl-[acp] + CoA + CO2 (R10707, EC 2.3.1.180). Catalysed by 3-oxoacyl-[acyl-carrier-protein] synthase III: HBH39_07410, HBH39_10535.

Further reactions:
* Hexadecanoic acid => Palmitoyl-CoA. ATP + Hexadecanoic acid + CoA <=> AMP + Palmitoyl-CoA + Diphosphate (R01280, EC 6.2.1.3). Catalysed by long-chain-fatty-acid---CoA ligase: HBH39_01420, HBH39_03815, fadD (HBH39_07685), HBH39_17150.
* Acyl-[acyl-carrier protein] + Malonyl-[acyl-carrier protein] => 3-Oxoacyl-[acyl-carrier protein]. Acyl-[acyl-carrier protein] + Malonyl-[acyl-carrier protein] <=> 3-Oxoacyl-[acyl-carrier protein] + CO2 + Acyl-carrier protein (R02768, EC 2.3.1.179, 2.3.1.41). Catalysed by 3-oxoacyl-[acyl-carrier-protein] synthase I: HBH39_01330, fabB; 3-oxoacyl-[acyl-carrier-protein] synthase II: HBH39_01315, fabF.
* 3-Oxoacyl-[acyl-carrier protein] <=> (3R)-3-Hydroxyacyl-[acyl-carrier protein]. (3R)-3-Hydroxyacyl-[acyl-carrier protein] + NADP+ <=> 3-Oxoacyl-[acyl-carrier protein] + NADPH + H+ (R02767, EC 1.1.1.100). Catalysed by 3-oxoacyl-[acyl-carrier protein] reductase: fabG, HBH39_05105, HBH39_10860.
* (3R)-3-Hydroxyacyl-[acyl-carrier protein] <=> trans-2,3-Dehydroacyl-[acyl-carrier protein]. (3R)-3-Hydroxyacyl-[acyl-carrier protein] <=> trans-2,3-Dehydroacyl-[acyl-carrier protein] + H2O (R10208, EC 4.2.1.59). Catalysed by 3-hydroxyacyl-[acyl-carrier protein] dehydratase / trans-2-decenoyl-[acyl-carrier protein] isomerase: fabA; 3-hydroxyacyl-[acyl-carrier-protein] dehydratase: fabZ.
* trans-2,3-Dehydroacyl-[acyl-carrier protein] <=> Acyl-[acyl-carrier protein]. Acyl-[acyl-carrier protein] + NAD+ <=> trans-2,3-Dehydroacyl-[acyl-carrier protein] + NADH + H+ (R01403, EC 1.3.1.9). Catalysed by enoyl-[acyl-carrier protein] reductase / trans-2-enoyl-CoA reductase (NAD+): HBH39_06450.
* Hexadecanoyl-[acp] + Malonyl-[acyl-carrier protein] => 3-Oxostearoyl-[acp]. Hexadecanoyl-[acp] + Malonyl-[acyl-carrier protein] <=> 3-Oxostearoyl-[acp] + Acyl-carrier protein + CO2 (R07762, EC 2.3.1.179, 2.3.1.41). Catalysed by 3-oxoacyl-[acyl-carrier-protein] synthase I: HBH39_01330, fabB; 3-oxoacyl-[acyl-carrier-protein] synthase II: HBH39_01315, fabF.
* 3-Oxostearoyl-[acp] <=> (3R)-3-Hydroxyoctadecanoyl-[acyl-carrier protein]. 3-Oxostearoyl-[acp] + NADPH + H+ <=> (3R)-3-Hydroxyoctadecanoyl-[acyl-carrier protein] + NADP+ (R07763, EC 1.1.1.100). Catalysed by 3-oxoacyl-[acyl-carrier protein] reductase: fabG, HBH39_05105, HBH39_10860.
* (3R)-3-Hydroxyoctadecanoyl-[acyl-carrier protein] <=> (2E)-Octadecenoyl-[acp]. (3R)-3-Hydroxyoctadecanoyl-[acyl-carrier protein] <=> (2E)-Octadecenoyl-[acp] + H2O (R07764, EC 2.3.1.-, 4.2.1.-). Catalysed by 3-hydroxyacyl-[acyl-carrier-protein] dehydratase: fabZ.
* trans-Dec-2-enoyl-[acp] <=> cis-Dec-3-enoyl-[acp] (R07639, EC 5.3.3.14). Catalysed by 3-hydroxyacyl-[acyl-carrier protein] dehydratase / trans-2-decenoyl-[acyl-carrier protein] isomerase: fabA.
* Long-chain fatty acid => Long-chain acyl-CoA. ATP + Long-chain fatty acid + CoA <=> AMP + Diphosphate + Long-chain acyl-CoA (R00390, EC 6.2.1.3). Catalysed by long-chain-fatty-acid---CoA ligase: HBH39_01420, HBH39_03815, fadD, HBH39_17150.

Other genes on the map:
* HBH39_01385: acyl carrier protein [K02078]
* HBH39_01390: acyl carrier protein [K02078]
* acpP (HBH39_07425): acyl carrier protein [K02078]

Modules complete in this genome:
* beta-Oxidation, acyl-CoA synthesis (M00086)
* Fatty acid biosynthesis, elongation (M00083)
